Pathway: Purine metabolism - Microcaldota archaeon
KEGG pathway marv00230
Organism: Microcaldota archaeon (Prokaryotes > Archaea > Microcaldota > unclassified Microcaldota)
The steps and any description are KEGG's general ones. This genome's genes are matched to them by orthology.
Only part of this genome's gene assignments is listed here.
Class: Metabolism > Nucleotide metabolism

Deoxyribonucleotide biosynthesis, ADP/GDP/CDP/UDP => dATP/dGTP/dCTP/dUTP (module M00053, partly present)
1. ADP => dADP. dADP + Thioredoxin disulfide + H2O <=> Thioredoxin + ADP (R02017, EC 1.17.4.1). Catalysed by ribonucleoside-diphosphate reductase alpha chain: ARM1_0831.
2. dADP <=> dATP. ATP + dADP <=> ADP + dATP (R01137, EC 2.7.4.6). Catalysed by nucleoside-diphosphate kinase: ARM1_0337.
3. New starting compound: GDP => dGDP. dGDP + Thioredoxin disulfide + H2O <=> GDP + Thioredoxin (R02019, EC 1.17.4.1). Catalysed by ribonucleoside-diphosphate reductase alpha chain: ARM1_0831.
4. dGDP <=> dGTP. ATP + dGDP <=> ADP + dGTP (R01857, EC 2.7.4.6). Catalysed by nucleoside-diphosphate kinase: ARM1_0337.
5. New starting compound: CDP => dCDP. dCDP + Thioredoxin disulfide + H2O <=> Thioredoxin + CDP (R02024, EC 1.17.4.1). Catalysed by ribonucleoside-diphosphate reductase alpha chain: ARM1_0831.
6. dCDP => dCTP. ATP + dCDP <=> ADP + dCTP (R02326, EC 2.7.4.6). Catalysed by nucleoside-diphosphate kinase: ARM1_0337.
7. New starting compound: UDP => dUDP. dUDP + Thioredoxin disulfide + H2O <=> Thioredoxin + UDP (R02018, EC 1.17.4.1). Catalysed by ribonucleoside-diphosphate reductase alpha chain: ARM1_0831.
8. dUDP => dUTP. ATP + dUDP <=> ADP + dUTP (R02331, EC 2.7.4.6). Catalysed by nucleoside-diphosphate kinase: ARM1_0337.

Adenine ribonucleotide biosynthesis, IMP => ADP,ATP (module M00049, partly present)
1. IMP => N6-(1,2-Dicarboxyethyl)-AMP. Reaction R01135.
2. N6-(1,2-Dicarboxyethyl)-AMP => AMP. Reaction R01083.
3. AMP <=> ADP. ATP + AMP <=> 2 ADP (R00127, EC 2.7.4.3). Catalysed by adenylate kinase: ARM1_0287; adenylate kinase: ARM1_0346.
4. ADP <=> ATP. ATP + NDP <=> ADP + Nucleoside triphosphate (R00331, EC 2.7.4.6). Catalysed by nucleoside-diphosphate kinase: ARM1_0337.

Further reactions
- GDP <=> GTP. ATP + GDP <=> ADP + GTP (R00330, EC 2.7.4.6). Catalysed by nucleoside-diphosphate kinase: ARM1_0337.
- dAMP <=> dADP. ATP + dAMP <=> ADP + dADP (R01547, EC 2.7.4.3). Catalysed by adenylate kinase: ARM1_0287; adenylate kinase: ARM1_0346.
- dGTP => dGMP. dGTP + H2O <=> dGMP + Diphosphate (R01855, EC 3.6.1.-). Catalysed by XTP/dITP diphosphohydrolase: ARM1_0658.
- dZDP => dZTP. dZDP + ATP <=> dZTP + ADP (R12853, EC 2.7.4.6). Catalysed by nucleoside-diphosphate kinase: ARM1_0337.
- IDP <=> ITP. ATP + IDP <=> ADP + ITP (R00722, EC 2.7.4.6). Catalysed by nucleoside-diphosphate kinase: ARM1_0337.
- ITP => IMP. ITP + H2O <=> IMP + Diphosphate (R00720, EC 3.6.1.66). Catalysed by XTP/dITP diphosphohydrolase: ARM1_0658.
- alpha-D-Ribose 1-phosphate <=> D-Ribose 5-phosphate (R01057, EC 5.4.2.2). Catalysed by phosphomannomutase / phosphoglucomutase: ARM1_0816.
- XTP => Xanthosine 5'-phosphate. XTP + H2O <=> Xanthosine 5'-phosphate + Diphosphate (R02720, EC 3.6.1.66). Catalysed by XTP/dITP diphosphohydrolase: ARM1_0658.
- dIDP <=> dITP. ATP + dIDP <=> ADP + dITP (R03530, EC 2.7.4.6). Catalysed by nucleoside-diphosphate kinase: ARM1_0337.
- dITP => 2'-Deoxyinosine 5'-phosphate. dITP + H2O <=> 2'-Deoxyinosine 5'-phosphate + Diphosphate (R03531, EC 3.6.1.66). Catalysed by XTP/dITP diphosphohydrolase: ARM1_0658.
- Sulfate => Adenylyl sulfate. ATP + Sulfate <=> Diphosphate + Adenylyl sulfate (R00529, EC 2.7.7.4). Catalysed by sulfate adenylyltransferase subunit 2: ARM1_0476.
